One subsystem of AGORA2 Lactobacillus delbrueckii subsp delbrueckii DSM 20074, a genome-scale metabolic model of Lactobacillus delbrueckii subsp delbrueckii DSM 20074, version 2.01: 7 reactions and 5 genes.
Reactions are grouped by the subsystem they have in other AGORA2 strains.

- apoprotein + CoA → acyl carrier protein + H+ + adenosine 3,5-bismonophosphate(4-) in the cytoplasm. acyl-carrier protein synthase (EC 2.7.8.7), encoded by Lactobacillus_delbrueckii_subsp_delbrueckii_DSM_20074.RAST.CDS.1857. MetaNetX MNXR81542.
- ATP + (R)-Pantothenate → D-4-Phosphopantothenate + ADP + H+ in the cytoplasm. Pantothenate Kinase (EC 2.7.1.33), encoded by Lactobacillus_delbrueckii_subsp_delbrueckii_DSM_20074.RAST.CDS.1255. Rhea 16376; KEGG R03018; MetaNetX MNXR103050.
- D-4-Phosphopantothenate + ATP + L-cysteine → N-((R)-4-Phosphopantothenoyl)-L-cysteine + AMP + H+ + Diphosphate in the cytoplasm. Phosphopantothenate-Cysteine Ligase (EC 6.3.2.-, 6.3.2.5), encoded by Lactobacillus_delbrueckii_subsp_delbrueckii_DSM_20074.RAST.CDS.322. Rhea 25159; KEGG R04230; MetaNetX MNXR103120.
- N-((R)-4-Phosphopantothenoyl)-L-cysteine + H+ → CO2 + Pantetheine 4-phosphate in the cytoplasm. Phosphopantothenoylcysteine Decarboxylase (EC 4.1.1.36), encoded by Lactobacillus_delbrueckii_subsp_delbrueckii_DSM_20074.RAST.CDS.322 and Lactobacillus_delbrueckii_subsp_delbrueckii_DSM_20074.RAST.CDS.322. Rhea 16796; KEGG R03269; MetaNetX MNXR103098.
- ATP + H+ + Pantetheine 4-phosphate → Dephospho-CoA + Diphosphate in the cytoplasm. Phosphopantetheine Adenylyltransferase (Ec 2.7.7.3), encoded by Lactobacillus_delbrueckii_subsp_delbrueckii_DSM_20074.RAST.CDS.280. MetaNetX MNXR4514.
- ATP + Dephospho-CoA → ADP + CoA + H+ in the cytoplasm. Dephospho Coenzyme A Kinase (EC 2.7.1.24), encoded by Lactobacillus_delbrueckii_subsp_delbrueckii_DSM_20074.RAST.CDS.948. Rhea 18248; KEGG R00130; MetaNetX MNXR97762.
- D-4-Phosphopantothenate + CTP + L-cysteine → N-((R)-4-Phosphopantothenoyl)-L-cysteine + CMP + H+ + Diphosphate in the cytoplasm. (R)-4-Phosphopantothenate:L-Cysteine Ligase Ec:6.3.2.5, encoded by Lactobacillus_delbrueckii_subsp_delbrueckii_DSM_20074.RAST.CDS.322. MetaNetX MNXR4400.

Subsystem: CoA synthesis